Pathway: Glyoxylate and dicarboxylate metabolism - Periplaneta americana (American cockroach)
KEGG pathway pame00630
Organism: Periplaneta americana (American cockroach) (Eukaryotes > Animals > Insects > other Insecta)
The steps and any description are KEGG's general ones. This genome's genes are matched to them by orthology.
Class: Metabolism > Carbohydrate metabolism

Photorespiration (module M00532, partly present)
Step 1: D-Ribulose 1,5-bisphosphate => 2-Phosphoglycolate + 3-Phospho-D-glycerate. Reaction R03140. No gene is listed for this step.
Step 2: 2-Phosphoglycolate => Glycolate. 2-Phosphoglycolate + H2O <=> Glycolate + Orthophosphate (R01334, EC 3.1.3.18). Catalysed by phosphoglycolate phosphatase: 138694864, 138715379, 138715398.
Step 3: Glycolate + Oxygen <=> Glyoxylate + Hydrogen peroxide (R00475, EC 1.1.3.15). Catalysed by (S)-2-hydroxy-acid oxidase: Hao (138713636).
Step 4: Hydrogen peroxide => Oxygen. 2 Hydrogen peroxide <=> Oxygen + 2 H2O (R00009, EC 1.11.1.6). Catalysed by catalase: 138698640, 138698656, 138698668, 138704358, 138704361, 138704459, 138704581, 138704582, 138704583, 138704895, 138706093, 138706226, 138710113, 138712642.
Step 5: From the product of step 3: Glyoxylate + L-Glutamate => 2-Oxoglutarate + Glycine. Glycine + 2-Oxoglutarate <=> Glyoxylate + L-Glutamate (R00372, EC 2.6.1.44). Catalysed by alanine-glyoxylate transaminase / (R)-3-amino-2-methylpropionate-pyruvate transaminase: 138703792; alanine-glyoxylate transaminase / serine-glyoxylate transaminase / serine-pyruvate transaminase: Agxt (138701209).
Alternative to step 5: Glyoxylate => Glycine. L-Alanine + Glyoxylate <=> Pyruvate + Glycine (R00369, EC 2.6.1.44). Catalysed by alanine-glyoxylate transaminase / (R)-3-amino-2-methylpropionate-pyruvate transaminase: 138703792; alanine-glyoxylate transaminase / serine-glyoxylate transaminase / serine-pyruvate transaminase: Agxt.
Step 6: Glycine => L-Serine. 5,10-Methylenetetrahydrofolate + Glycine + H2O <=> Tetrahydrofolate + L-Serine (R00945, EC 2.1.2.1). Catalysed by glycine hydroxymethyltransferase: 138701785, 138715061.
Step 7: L-Serine + Glyoxylate <=> Hydroxypyruvate + Glycine (R00588, EC 2.6.1.45). Catalysed by alanine-glyoxylate transaminase / serine-glyoxylate transaminase / serine-pyruvate transaminase: Agxt.
Step 8: Hydroxypyruvate => D-Glycerate. D-Glycerate + NAD+ <=> Hydroxypyruvate + NADH + H+ (R01388, EC 1.1.1.81). Catalysed by glyoxylate/hydroxypyruvate reductase: 138712095, 138712097, 138712111. Alternatively: D-Glycerate + NADP+ <=> Hydroxypyruvate + NADPH + H+ (R01392, EC 1.1.1.79, 1.1.1.81). Catalysed by glyoxylate/hydroxypyruvate reductase: 138712095, 138712097, 138712111.
Step 9: D-Glycerate => 3-Phospho-D-glycerate. Reaction R01514. No gene is listed for this step.
Step 10: From the product of step 7: Glycine => Ammonia. Glycine + Tetrahydrofolate + NAD+ <=> 5,10-Methylenetetrahydrofolate + Ammonia + CO2 + NADH + H+ (R01221, EC 1.4.1.27). Catalysed by glycine cleavage system P protein (glycine dehydrogenase): 138714949; dihydrolipoyl dehydrogenase: 138715253; glycine cleavage system T protein (aminomethyltransferase): 138695089; glycine cleavage system H protein: ppl (138691306).

Glyoxylate cycle (module M00012, partly present)
Step 1: Acetyl-CoA + Oxaloacetate <=> Citrate. Citrate + CoA <=> Acetyl-CoA + H2O + Oxaloacetate (R00351, EC 2.3.3.1). Catalysed by citrate synthase: 138706232, kdn (138708881).
Step 2: Citrate <=> cis-Aconitate. Citrate <=> cis-Aconitate + H2O (R01325, EC 4.2.1.3). Catalysed by aconitate hydratase: 138697833, 138706061.
Step 3: cis-Aconitate <=> Isocitrate. Isocitrate <=> cis-Aconitate + H2O (R01900, EC 4.2.1.3). Catalysed by aconitate hydratase: 138697833, 138706061.
Step 4: Isocitrate => Glyoxylate. Reaction R00479. No gene is listed for this step.
Step 5: Acetyl-CoA + Glyoxylate => (S)-Malate. Reaction R00472 or R00473 then R10612. No gene is listed for this step.
Step 6: (S)-Malate <=> Oxaloacetate. (S)-Malate + NAD+ <=> Oxaloacetate + NADH + H+ (R00342, EC 1.1.1.37). Catalysed by malate dehydrogenase: 138703250, Mdh1 (138715418); malate dehydrogenase: Mdh2 (138701274), 138705701, 138709013, 138711596.

Further reactions
Acetyl-CoA => Acetoacetyl-CoA. 2 Acetyl-CoA <=> CoA + Acetoacetyl-CoA (R00238, EC 2.3.1.9). Catalysed by acetyl-CoA C-acetyltransferase: Acat1 (138698602), Acat2 (138708894).
Propanoyl-CoA => (S)-Methylmalonyl-CoA. ATP + Propanoyl-CoA + HCO3- <=> ADP + Orthophosphate + (S)-Methylmalonyl-CoA (R01859, EC 6.4.1.3). Catalysed by propionyl-CoA carboxylase alpha subunit: 138706656; propionyl-CoA carboxylase beta subunit: 138706604.
Glycolate <=> Glyoxylate. Glycolate + NADP+ <=> Glyoxylate + NADPH + H+ (R00465, EC 1.1.1.79). Catalysed by glyoxylate/hydroxypyruvate reductase: 138712095, 138712097, 138712111.
L-Glutamate => L-Glutamine. ATP + L-Glutamate + Ammonia <=> ADP + Orthophosphate + L-Glutamine (R00253, EC 6.3.1.2). Catalysed by glutamine synthetase: Gs2 (138691986).
Hydroxypyruvate <=> 2-Hydroxy-3-oxopropanoate (R01394, EC 5.3.1.22). Catalysed by hydroxypyruvate isomerase: Gip (138708148).
D-Glycerate => 2-Phospho-D-glycerate. D-Glycerate + ATP <=> 2-Phospho-D-glycerate + ADP (R08572, EC 2.7.1.165). Catalysed by glycerate 2-kinase: 138708952.
Acetate => Acetyl-CoA. ATP + Acetate + CoA <=> AMP + Diphosphate + Acetyl-CoA (R00235, EC 6.2.1.1). Catalysed by acetyl-CoA synthetase: AcCoAS (138692248).
4-Hydroxy-2-oxoglutarate <=> Pyruvate + Glyoxylate (R00470, EC 4.1.3.16). Catalysed by 4-hydroxy-2-oxoglutarate aldolase: 138697709.
N-Formylderivatives => Formate. L-Formylkynurenine + H2O <=> Formate + L-Kynurenine (R01959, EC 3.5.1.9). Catalysed by arylformamidase: KFase (138705951).

Modules complete in this genome
Glycine cleavage system (M00621)
